Organism: Actinidia chinensis
Source: MapMan bin assignment (PLAZA 5.0)

EC_1 oxidoreductases (426):
Actinidia00169, Actinidia00286, Actinidia00287, Actinidia00288, Actinidia00289, Actinidia00291, Actinidia00448, Actinidia00468, Actinidia00812, Actinidia00871, Actinidia00944, Actinidia00974, Actinidia01108, Actinidia01109, Actinidia01151, Actinidia01249, Actinidia01473, Actinidia01784, Actinidia01854, Actinidia01927, Actinidia02080, Actinidia02094, Actinidia02106, Actinidia02159, Actinidia02460,
Actinidia02466, Actinidia02467, Actinidia02510, Actinidia02882, Actinidia02923, Actinidia02930, Actinidia03075, Actinidia03124, Actinidia03389, Actinidia03433, Actinidia03461, Actinidia03802, Actinidia03812, Actinidia04468, Actinidia04509, Actinidia04541, Actinidia04667, Actinidia04668, Actinidia04810, Actinidia04831, Actinidia04925, Actinidia05026, Actinidia05102, Actinidia05173, Actinidia05224,
Actinidia05328, Actinidia05363, Actinidia05411, Actinidia05412, Actinidia05591, Actinidia05691, Actinidia05694, Actinidia05695, Actinidia05723, Actinidia05780, Actinidia05865, Actinidia05866, Actinidia05923, Actinidia05960, Actinidia06014, Actinidia06361, Actinidia06503, Actinidia06594, Actinidia06705, Actinidia06716, Actinidia06726, Actinidia06745, Actinidia06805, Actinidia06902, Actinidia07340,
Actinidia07343, Actinidia07448, Actinidia07513, Actinidia07561, Actinidia07694, Actinidia07771, Actinidia07975, Actinidia07989, Actinidia08017, Actinidia08024, Actinidia08090, Actinidia08186, Actinidia08312, Actinidia08389, Actinidia08390, Actinidia08526, Actinidia08527, Actinidia08534, Actinidia08789, Actinidia09413, Actinidia09557, Actinidia09560, Actinidia09568, Actinidia09719, Actinidia09996,
Actinidia10013, Actinidia10026, Actinidia10027, Actinidia10281, Actinidia10282, Actinidia10451, Actinidia10708, Actinidia10727, Actinidia10797, Actinidia11050, Actinidia11199, Actinidia11267, Actinidia11272, Actinidia11273, Actinidia11287, Actinidia11323, Actinidia11332, Actinidia11339, Actinidia11432, Actinidia11580, Actinidia11625, Actinidia11626, Actinidia11627, Actinidia11661, Actinidia11780,
Actinidia11857, Actinidia12012, Actinidia12022, Actinidia12023, Actinidia12068, Actinidia12069, Actinidia12072, Actinidia12073, Actinidia12074, Actinidia12171, Actinidia12212, Actinidia12226, Actinidia12343, Actinidia12362, Actinidia12519, Actinidia12523, Actinidia12524, Actinidia12618, Actinidia12753, Actinidia12845, Actinidia12849, Actinidia12886, Actinidia12948, Actinidia13008, Actinidia13431,
Actinidia13432, Actinidia13453, Actinidia13455, Actinidia13456, Actinidia13487, Actinidia13571, Actinidia13580, Actinidia13594, Actinidia13830, Actinidia14049, Actinidia14381, Actinidia14447, Actinidia14456, Actinidia14491, Actinidia14544, Actinidia14715, Actinidia14757, Actinidia14957, Actinidia14958, Actinidia15087, Actinidia15236, Actinidia15281, Actinidia15282, Actinidia15343, Actinidia15353,
Actinidia15427, Actinidia15475, Actinidia15495, Actinidia15625, Actinidia15814, Actinidia15815, Actinidia15882, Actinidia16222, Actinidia16327, Actinidia16455, Actinidia16458, Actinidia16532, Actinidia16752, Actinidia16754, Actinidia16876, Actinidia16933, Actinidia16962, Actinidia17009, Actinidia17057, Actinidia17075, Actinidia17169, Actinidia17179, Actinidia17523, Actinidia17634, Actinidia18008,
Actinidia18022, Actinidia18145, Actinidia18146, Actinidia18178, Actinidia18185, Actinidia18187, Actinidia18188, Actinidia18205, Actinidia18287, Actinidia18356, Actinidia19042, Actinidia19060, Actinidia19061, Actinidia19125, Actinidia19160, Actinidia19205, Actinidia19480, Actinidia19482, Actinidia19670, Actinidia19905, Actinidia20268, Actinidia20329, Actinidia20545, Actinidia20708, Actinidia20738,
Actinidia20907, Actinidia20920, Actinidia20932, Actinidia21198, Actinidia21251, Actinidia21929, Actinidia21989, Actinidia22002, Actinidia22013, Actinidia22238, Actinidia22408, Actinidia22530, Actinidia22584, Actinidia22586, Actinidia22670, Actinidia22830, Actinidia22831, Actinidia22988, Actinidia23159, Actinidia23197, Actinidia23198, Actinidia23267, Actinidia23353, Actinidia23639, Actinidia23640,
Actinidia23642, Actinidia23676, Actinidia23899, Actinidia23900, Actinidia23915, Actinidia24012, Actinidia24324, Actinidia24451, Actinidia24466, Actinidia24518, Actinidia24591, Actinidia24955, Actinidia24956, Actinidia24998, Actinidia25010, Actinidia25111, Actinidia25260, Actinidia25287, Actinidia25328, Actinidia25342, Actinidia25428, Actinidia25509, Actinidia25731, Actinidia25879, Actinidia25886,
Actinidia25949, Actinidia26209, Actinidia26301, Actinidia26478, Actinidia26481, Actinidia26482, Actinidia26485, Actinidia26510, Actinidia26638, Actinidia26792, Actinidia26845, Actinidia26948, Actinidia27121, Actinidia27145, Actinidia27378, Actinidia27404, Actinidia27449, Actinidia27889, Actinidia27925, Actinidia28035, Actinidia28036, Actinidia28098, Actinidia28168, Actinidia28374, Actinidia28439,
Actinidia28574, Actinidia28785, Actinidia28817, Actinidia28966, Actinidia28967, Actinidia28969, Actinidia29095, Actinidia29152, Actinidia29178, Actinidia29181, Actinidia29182, Actinidia29252, Actinidia29330, Actinidia29345, Actinidia29402, Actinidia29474, Actinidia29674, Actinidia29704, Actinidia29731, Actinidia29759, Actinidia29796, Actinidia29832, Actinidia29833, Actinidia30006, Actinidia30058,
Actinidia30206, Actinidia30493, Actinidia30678, Actinidia30739, Actinidia30803, Actinidia30824, Actinidia30828, Actinidia31019, Actinidia31367, Actinidia31368, Actinidia31374, Actinidia31375, Actinidia31376, Actinidia31435, Actinidia31436, Actinidia31504, Actinidia31625, Actinidia31629, Actinidia31644, Actinidia31660, Actinidia31662, Actinidia31690, Actinidia31823, Actinidia31929, Actinidia31931,
Actinidia32210, Actinidia32324, Actinidia32349, Actinidia32350, Actinidia32510, Actinidia32611, Actinidia32889, Actinidia33582, Actinidia33649, Actinidia33689, Actinidia33897, Actinidia33920, Actinidia34049, Actinidia34050, Actinidia34060, Actinidia34086, Actinidia34120, Actinidia34129, Actinidia34461, Actinidia34480, Actinidia34633, Actinidia34634, Actinidia34767, Actinidia35045, Actinidia35082,
Actinidia35083, Actinidia35166, Actinidia35356, Actinidia35389, Actinidia35442, Actinidia35455, Actinidia35713, Actinidia35741, Actinidia35913, Actinidia36142, Actinidia36181, Actinidia36264, Actinidia36315, Actinidia36336, Actinidia36455, Actinidia36457, Actinidia36603, Actinidia36605, Actinidia36614, Actinidia36632, Actinidia36759, Actinidia36760, Actinidia36768, Actinidia36946, Actinidia36972,
Actinidia37117, Actinidia37324, Actinidia37489, Actinidia37490, Actinidia37495, Actinidia37962, Actinidia38088, Actinidia38309, Actinidia38475, Actinidia38533, Actinidia38712, Actinidia38884, Actinidia38922, Actinidia38923, Actinidia38924, Actinidia38987, Actinidia39100, Actinidia39435, Actinidia39567, Actinidia39961, Actinidia40024, Actinidia40077, Actinidia40078, Actinidia40183, Actinidia40421,
Actinidia40469

EC_2 transferases (623):
Actinidia00047, Actinidia00188, Actinidia00247, Actinidia00280, Actinidia00285, Actinidia00588, Actinidia00720, Actinidia00852, Actinidia00861, Actinidia00872, Actinidia00950, Actinidia01010, Actinidia01057, Actinidia01066, Actinidia01142, Actinidia01200, Actinidia01237, Actinidia01238, Actinidia01327, Actinidia01403, Actinidia01438, Actinidia01678, Actinidia01689, Actinidia01698, Actinidia01836,
Actinidia01899, Actinidia02092, Actinidia02326, Actinidia02378, Actinidia02383, Actinidia02384, Actinidia02385, Actinidia02396, Actinidia02426, Actinidia02529, Actinidia02549, Actinidia02829, Actinidia02832, Actinidia02846, Actinidia02850, Actinidia02865, Actinidia02895, Actinidia02896, Actinidia02897, Actinidia03055, Actinidia03092, Actinidia03135, Actinidia03140, Actinidia03236, Actinidia03264,
Actinidia03283, Actinidia03435, Actinidia03558, Actinidia03622, Actinidia03707, Actinidia03786, Actinidia03828, Actinidia03834, Actinidia03888, Actinidia03998, Actinidia04074, Actinidia04140, Actinidia04208, Actinidia04228, Actinidia04254, Actinidia04259, Actinidia04262, Actinidia04277, Actinidia04368, Actinidia04447, Actinidia04506, Actinidia04572, Actinidia04607, Actinidia04669, Actinidia04734,
Actinidia04799, Actinidia04912, Actinidia05058, Actinidia05170, Actinidia05188, Actinidia05369, Actinidia05478, Actinidia05490, Actinidia05497, Actinidia05506, Actinidia05610, Actinidia05657, Actinidia05658, Actinidia05733, Actinidia05761, Actinidia05802, Actinidia05809, Actinidia05812, Actinidia06122, Actinidia06124, Actinidia06168, Actinidia06216, Actinidia06217, Actinidia06218, Actinidia06219,
Actinidia06317, Actinidia06360, Actinidia06499, Actinidia06551, Actinidia06564, Actinidia06566, Actinidia06589, Actinidia06623, Actinidia06625, Actinidia06654, Actinidia06655, Actinidia06656, Actinidia06672, Actinidia06673, Actinidia06674, Actinidia06703, Actinidia06748, Actinidia06749, Actinidia06815, Actinidia06869, Actinidia06875, Actinidia06877, Actinidia06878, Actinidia06879, Actinidia06911,
Actinidia07082, Actinidia07096, Actinidia07227, Actinidia07239, Actinidia07324, Actinidia07477, Actinidia07575, Actinidia07792, Actinidia07801, Actinidia07841, Actinidia07907, Actinidia07940, Actinidia07982, Actinidia07992, Actinidia08008, Actinidia08042, Actinidia08098, Actinidia08099, Actinidia08100, Actinidia08101, Actinidia08102, Actinidia08258, Actinidia08285, Actinidia08410, Actinidia08593,
Actinidia08640, Actinidia08736, Actinidia08785, Actinidia08855, Actinidia08938, Actinidia09013, Actinidia09698, Actinidia09699, Actinidia09800, Actinidia09894, Actinidia10048, Actinidia10110, Actinidia10214, Actinidia10333, Actinidia10335, Actinidia10364, Actinidia10514, Actinidia10659, Actinidia10848, Actinidia10886, Actinidia10953, Actinidia10954, Actinidia10996, Actinidia11013, Actinidia11074,
Actinidia11079, Actinidia11094, Actinidia11201, Actinidia11320, Actinidia11326, Actinidia11351, Actinidia11396, Actinidia11435, Actinidia11456, Actinidia11459, Actinidia11462, Actinidia11463, Actinidia11601, Actinidia11603, Actinidia11823, Actinidia11841, Actinidia11948, Actinidia12204, Actinidia12219, Actinidia12233, Actinidia12252, Actinidia12329, Actinidia12363, Actinidia12404, Actinidia12413,
Actinidia12432, Actinidia12483, Actinidia12517, Actinidia12556, Actinidia12560, Actinidia12631, Actinidia12662, Actinidia12761, Actinidia12798, Actinidia12805, Actinidia12946, Actinidia13016, Actinidia13072, Actinidia13108, Actinidia13146, Actinidia13268, Actinidia13353, Actinidia13471, Actinidia13511, Actinidia13620, Actinidia13811, Actinidia13838, Actinidia13839, Actinidia13896, Actinidia13902,
Actinidia13974, Actinidia13975, Actinidia14000, Actinidia14005, Actinidia14044, Actinidia14068, Actinidia14106, Actinidia14173, Actinidia14210, Actinidia14250, Actinidia14312, Actinidia14315, Actinidia14371, Actinidia14401, Actinidia14755, Actinidia14820, Actinidia14821, Actinidia14880, Actinidia14914, Actinidia14918, Actinidia14941, Actinidia15035, Actinidia15037, Actinidia15044, Actinidia15128,
Actinidia15192, Actinidia15240, Actinidia15241, Actinidia15294, Actinidia15351, Actinidia15359, Actinidia15383, Actinidia15400, Actinidia15491, Actinidia15628, Actinidia15765, Actinidia15859, Actinidia15911, Actinidia15957, Actinidia16104, Actinidia16161, Actinidia16172, Actinidia16218, Actinidia16287, Actinidia16288, Actinidia16297, Actinidia16299, Actinidia16369, Actinidia16403, Actinidia16423,
Actinidia16617, Actinidia16673, Actinidia16678, Actinidia16679, Actinidia16729, Actinidia16946, Actinidia17029, Actinidia17086, Actinidia17114, Actinidia17115, Actinidia17208, Actinidia17225, Actinidia17254, Actinidia17337, Actinidia17409, Actinidia17582, Actinidia17767, Actinidia17772, Actinidia17773, Actinidia17775, Actinidia17832, Actinidia18048, Actinidia18049, Actinidia18050, Actinidia18053,
Actinidia18054, Actinidia18057, Actinidia18062, Actinidia18068, Actinidia18069, Actinidia18070, Actinidia18133, Actinidia18143, Actinidia18148, Actinidia18169, Actinidia18215, Actinidia18255, Actinidia18256, Actinidia18260, Actinidia18416, Actinidia18589, Actinidia18838, Actinidia18840, Actinidia18864, Actinidia18957, Actinidia18971, Actinidia19201, Actinidia19202, Actinidia19213, Actinidia19247,
Actinidia19331, Actinidia19622, Actinidia19718, Actinidia20012, Actinidia20111, Actinidia20123, Actinidia20145, Actinidia20272, Actinidia20291, Actinidia20450, Actinidia20533, Actinidia20654, Actinidia20724, Actinidia20798, Actinidia20857, Actinidia20859, Actinidia20860, Actinidia20893, Actinidia20899, Actinidia21581, Actinidia21618, Actinidia21661, Actinidia21728, Actinidia21777, Actinidia21798,
Actinidia22122, Actinidia22139, Actinidia22255, Actinidia22264, Actinidia22265, Actinidia22396, Actinidia22432, Actinidia22471, Actinidia22542, Actinidia22583, Actinidia22942, Actinidia23026, Actinidia23156, Actinidia23173, Actinidia23177, Actinidia23214, Actinidia23337, Actinidia23341, Actinidia23367, Actinidia23473, Actinidia23532, Actinidia23664, Actinidia23862, Actinidia23878, Actinidia23879,
Actinidia23909, Actinidia23936, Actinidia24010, Actinidia24191, Actinidia24193, Actinidia24249, Actinidia24270, Actinidia24304, Actinidia24371, Actinidia24490, Actinidia24563, Actinidia24570, Actinidia24613, Actinidia24617, Actinidia24787, Actinidia24790, Actinidia24920, Actinidia24940, Actinidia24971, Actinidia24985, Actinidia24992, Actinidia25083, Actinidia25103, Actinidia25197, Actinidia25264,
Actinidia25276, Actinidia25290, Actinidia25302, Actinidia25303, Actinidia25366, Actinidia25422, Actinidia25439, Actinidia25468, Actinidia25472, Actinidia25591, Actinidia25717, Actinidia25781, Actinidia26071, Actinidia26095, Actinidia26187, Actinidia26250, Actinidia26280, Actinidia26528, Actinidia26589, Actinidia26750, Actinidia26776, Actinidia26833, Actinidia27060, Actinidia27069, Actinidia27122,
Actinidia27123, Actinidia27165, Actinidia27210, Actinidia27450, Actinidia27637, Actinidia27663, Actinidia27679, Actinidia27720, Actinidia27731, Actinidia27773, Actinidia28209, Actinidia28251, Actinidia28275, Actinidia28286, Actinidia28289, Actinidia28376, Actinidia28461, Actinidia28529, Actinidia28560, Actinidia28655, Actinidia28670, Actinidia28705, Actinidia28759, Actinidia28762, Actinidia28818,
Actinidia28852, Actinidia28898, Actinidia29019, Actinidia29023, Actinidia29112, Actinidia29115, Actinidia29259, Actinidia29371, Actinidia29372, Actinidia29501, Actinidia29611, Actinidia29643, Actinidia29710, Actinidia29811, Actinidia29967, Actinidia30065, Actinidia30069, Actinidia30224, Actinidia30291, Actinidia30317, Actinidia30331, Actinidia30452, Actinidia30498, Actinidia30572, Actinidia30592,
Actinidia30685, Actinidia30688, Actinidia30723, Actinidia30807, Actinidia30863, Actinidia30921, Actinidia30960, Actinidia30968, Actinidia30970, Actinidia31139, Actinidia31194, Actinidia31277, Actinidia31297, Actinidia31334, Actinidia31402, Actinidia31659, Actinidia31677, Actinidia31836, Actinidia32025, Actinidia32070, Actinidia32071, Actinidia32119, Actinidia32121, Actinidia32148, Actinidia32193,
Actinidia32197, Actinidia32202, Actinidia32343, Actinidia32409, Actinidia32457, Actinidia32462, Actinidia32513, Actinidia32514, Actinidia32562, Actinidia32622, Actinidia32666, Actinidia32695, Actinidia32798, Actinidia32931, Actinidia33113, Actinidia33188, Actinidia33222, Actinidia33273, Actinidia33326, Actinidia33353, Actinidia33532, Actinidia33549, Actinidia33553, Actinidia33610, Actinidia33808,
Actinidia33819, Actinidia33826, Actinidia33827, Actinidia33840, Actinidia33841, Actinidia33875, Actinidia33961, Actinidia34041, Actinidia34042, Actinidia34141, Actinidia34167, Actinidia34207, Actinidia34256, Actinidia34574, Actinidia34663, Actinidia35158, Actinidia35159, Actinidia35160, Actinidia35181, Actinidia35308, Actinidia35331, Actinidia35385, Actinidia35416, Actinidia35452, Actinidia35735,
Actinidia35738, Actinidia35829, Actinidia35865, Actinidia36002, Actinidia36116, Actinidia36252, Actinidia36254, Actinidia36255, Actinidia36257, Actinidia36258, Actinidia36259, Actinidia36261, Actinidia36337, Actinidia36349, Actinidia36350, Actinidia36407, Actinidia36458, Actinidia36464, Actinidia36479, Actinidia36483, Actinidia36539, Actinidia36672, Actinidia36690, Actinidia36691, Actinidia36710,
Actinidia36763, Actinidia36798, Actinidia36823, Actinidia36868, Actinidia37044, Actinidia37050, Actinidia37053, Actinidia37062, Actinidia37392, Actinidia37479, Actinidia37506, Actinidia37603, Actinidia37608, Actinidia37718, Actinidia37862, Actinidia37884, Actinidia37923, Actinidia38029, Actinidia38095, Actinidia38125, Actinidia38128, Actinidia38133, Actinidia38178, Actinidia38351, Actinidia38435,
Actinidia38509, Actinidia38549, Actinidia38652, Actinidia38726, Actinidia38875, Actinidia38899, Actinidia38906, Actinidia38970, Actinidia39074, Actinidia39089, Actinidia39333, Actinidia39368, Actinidia39449, Actinidia39465, Actinidia39537, Actinidia39745, Actinidia39847, Actinidia39869, Actinidia39955, Actinidia40015, Actinidia40083, Actinidia40113, Actinidia40268

EC_3 hydrolases (310):
Actinidia00309, Actinidia00558, Actinidia00619, Actinidia00661, Actinidia00891, Actinidia01078, Actinidia01123, Actinidia01152, Actinidia01222, Actinidia01368, Actinidia01756, Actinidia01763, Actinidia01924, Actinidia01925, Actinidia02057, Actinidia02107, Actinidia02165, Actinidia02180, Actinidia02452, Actinidia02517, Actinidia02525, Actinidia02686, Actinidia02874, Actinidia02909, Actinidia02947,
Actinidia03090, Actinidia03203, Actinidia03326, Actinidia03496, Actinidia03948, Actinidia03949, Actinidia03951, Actinidia04105, Actinidia04267, Actinidia04268, Actinidia04272, Actinidia04372, Actinidia04384, Actinidia04411, Actinidia04495, Actinidia04765, Actinidia04856, Actinidia05055, Actinidia05067, Actinidia05068, Actinidia06135, Actinidia06379, Actinidia06615, Actinidia06753, Actinidia06872,
Actinidia06929, Actinidia07250, Actinidia07399, Actinidia07420, Actinidia07434, Actinidia07452, Actinidia07521, Actinidia07541, Actinidia07643, Actinidia07700, Actinidia07701, Actinidia07799, Actinidia07890, Actinidia08084, Actinidia08118, Actinidia08156, Actinidia08161, Actinidia08396, Actinidia08397, Actinidia08560, Actinidia08579, Actinidia09070, Actinidia09370, Actinidia09401, Actinidia09448,
Actinidia09456, Actinidia09771, Actinidia09984, Actinidia09998, Actinidia10049, Actinidia10846, Actinidia10967, Actinidia10970, Actinidia10985, Actinidia11123, Actinidia11124, Actinidia11142, Actinidia11185, Actinidia11428, Actinidia11429, Actinidia11668, Actinidia11845, Actinidia11856, Actinidia12027, Actinidia12028, Actinidia12275, Actinidia12820, Actinidia12829, Actinidia13242, Actinidia13379,
Actinidia13385, Actinidia13386, Actinidia13500, Actinidia13501, Actinidia13601, Actinidia13879, Actinidia14032, Actinidia14163, Actinidia14276, Actinidia14395, Actinidia14501, Actinidia14901, Actinidia15016, Actinidia15058, Actinidia15229, Actinidia15368, Actinidia15379, Actinidia15775, Actinidia15776, Actinidia15781, Actinidia15783, Actinidia15790, Actinidia15792, Actinidia16204, Actinidia16209,
Actinidia16371, Actinidia16372, Actinidia16710, Actinidia16889, Actinidia17019, Actinidia17142, Actinidia17511, Actinidia17797, Actinidia17804, Actinidia17805, Actinidia17818, Actinidia17939, Actinidia18377, Actinidia18418, Actinidia18662, Actinidia19162, Actinidia19526, Actinidia19648, Actinidia19774, Actinidia20339, Actinidia20581, Actinidia21052, Actinidia21131, Actinidia21132, Actinidia21338,
Actinidia21365, Actinidia21435, Actinidia21769, Actinidia21904, Actinidia21971, Actinidia22094, Actinidia22098, Actinidia22148, Actinidia22439, Actinidia22727, Actinidia22962, Actinidia22963, Actinidia23094, Actinidia23362, Actinidia23636, Actinidia23772, Actinidia23782, Actinidia23787, Actinidia23822, Actinidia23897, Actinidia24123, Actinidia24217, Actinidia24345, Actinidia24587, Actinidia24650,
Actinidia24979, Actinidia25008, Actinidia25009, Actinidia25096, Actinidia25145, Actinidia25624, Actinidia25727, Actinidia25824, Actinidia26062, Actinidia26326, Actinidia26339, Actinidia26403, Actinidia26618, Actinidia26619, Actinidia27140, Actinidia27206, Actinidia27279, Actinidia27280, Actinidia27300, Actinidia27359, Actinidia27515, Actinidia27613, Actinidia27791, Actinidia27899, Actinidia28040,
Actinidia28322, Actinidia28354, Actinidia28623, Actinidia28641, Actinidia28661, Actinidia28734, Actinidia28962, Actinidia28999, Actinidia29227, Actinidia29432, Actinidia29672, Actinidia29776, Actinidia29826, Actinidia29926, Actinidia29986, Actinidia30010, Actinidia30021, Actinidia30241, Actinidia30279, Actinidia30335, Actinidia30407, Actinidia30430, Actinidia30504, Actinidia30539, Actinidia30564,
Actinidia30728, Actinidia31070, Actinidia31484, Actinidia31507, Actinidia31508, Actinidia31616, Actinidia31694, Actinidia31695, Actinidia31696, Actinidia31698, Actinidia32275, Actinidia32277, Actinidia32296, Actinidia32328, Actinidia32329, Actinidia32330, Actinidia32331, Actinidia32332, Actinidia32493, Actinidia32617, Actinidia32646, Actinidia32782, Actinidia32833, Actinidia32971, Actinidia33087,
Actinidia33275, Actinidia33391, Actinidia33451, Actinidia33501, Actinidia33513, Actinidia33643, Actinidia33695, Actinidia33796, Actinidia33807, Actinidia33878, Actinidia33910, Actinidia34406, Actinidia34448, Actinidia34514, Actinidia34550, Actinidia34657, Actinidia35016, Actinidia35304, Actinidia35503, Actinidia35655, Actinidia35662, Actinidia35754, Actinidia35839, Actinidia35917, Actinidia36244,
Actinidia36639, Actinidia36640, Actinidia36859, Actinidia37058, Actinidia37393, Actinidia37472, Actinidia37694, Actinidia37790, Actinidia37851, Actinidia37889, Actinidia38009, Actinidia38139, Actinidia38140, Actinidia38347, Actinidia38625, Actinidia38757, Actinidia38830, Actinidia38959, Actinidia39196, Actinidia39202, Actinidia39247, Actinidia39248, Actinidia39250, Actinidia39251, Actinidia39252,
Actinidia39511, Actinidia39573, Actinidia39578, Actinidia39604, Actinidia39638, Actinidia39658, Actinidia39774, Actinidia40364, Actinidia40365, Actinidia40486

EC_4 lyases (52):
Actinidia02068, Actinidia21117, Actinidia13555, Actinidia24898, Actinidia07294, Actinidia23877, Actinidia25127, Actinidia25044, Actinidia32386, Actinidia10606, Actinidia03462, Actinidia02698, Actinidia14488, Actinidia31319, Actinidia37654, Actinidia05112, Actinidia13549, Actinidia12490, Actinidia11295, Actinidia11826, Actinidia09267, Actinidia11827, Actinidia11328, Actinidia16205, Actinidia37004,
Actinidia03463, Actinidia08563, Actinidia19743, Actinidia40427, Actinidia16206, Actinidia17942, Actinidia13849, Actinidia14469, Actinidia04017, Actinidia34640, Actinidia30500, Actinidia25118, Actinidia24660, Actinidia05529, Actinidia27643, Actinidia11829, Actinidia30230, Actinidia36414, Actinidia05549, Actinidia27201, Actinidia26505, Actinidia05165, Actinidia39917, Actinidia24265, Actinidia39879,
Actinidia05453, Actinidia31320

EC_5 isomerases (23):
Actinidia29505 Actinidia22461 Actinidia07228 Actinidia36827 Actinidia18869 Actinidia03221 Actinidia31260 Actinidia29506 Actinidia12530 Actinidia17754 Actinidia12529 Actinidia20984 Actinidia07348 Actinidia19864 Actinidia04122 Actinidia15322 Actinidia11471 Actinidia03235 Actinidia35899 Actinidia07503 Actinidia29507 Actinidia00614 Actinidia27399

EC_6 ligases (16):
Actinidia00023 Actinidia00483 Actinidia00791 Actinidia01712 Actinidia07183 Actinidia08174 Actinidia15026 Actinidia17923 Actinidia21374 Actinidia22154 Actinidia24144 Actinidia27035 Actinidia27318 Actinidia29989 Actinidia39366 Actinidia40172

MapMan bin: Enzyme classification
Identifier: 50
Child terms with annotated genes: Enzyme classification > EC_1 oxidoreductases (426); Enzyme classification > EC_2 transferases (623); Enzyme classification > EC_3 hydrolases (310); Enzyme classification > EC_4 lyases (52); Enzyme classification > EC_5 isomerases (23); Enzyme classification > EC_6 ligases (16)
